Organism: Grimontia hollisae FDAARGOS 111, genome GCF_001558255.2 (Gammaproteobacteria); 11 of 11 orthologous groups of one pathway present.

- MurA, UDP-N-acetylglucosamine enolpyruvyl transferase (COG0766; EC 2.5.1.7): AL542_RS07700 (WP_005502174.1, 418 aa)
- MurB, UDP-N-acetylmuramate dehydrogenase (COG0812; 1.3.1.98): AL542_RS10595 (WP_256597267.1, 352 aa)
- MurC, UDP-N-acetylmuramate-alanine ligase (COG0773; EC 6.3.2.8): AL542_RS07550 (WP_005502129.1, 487 aa), AL542_RS11700 (WP_005504104.1, 451 aa)
- MurD, UDP-N-acetylmuramoylalanine-D-glutamate ligase (COG0771; EC 6.3.2.9): AL542_RS07565 (WP_005502134.1, 445 aa)
- MurE, UDP-N-acetylmuramyl tripeptide synthase (COG0769; EC 6.3.2.13): AL542_RS07580 (WP_005502137.1, 495 aa)
- MurF, UDP-N-acetylmuramyl pentapeptide synthase (COG0770; EC 6.3.2.10): AL542_RS07575 (WP_005502136.1, 454 aa)
- Rfe, UDP-N-acetylmuramyl pentapeptide phosphotransferase/UDP-N-acetylglucosamine-1-phosphate transferase (COG0472; EC 2.7.8.13): AL542_RS04895 (WP_005506455.1, 359 aa), AL542_RS07570 (WP_005502135.1, 360 aa)
- MurG, UDP-N-acetylglucosamine:LPS N-acetylglucosamine transferase (COG0707; EC 2.4.1.227): AL542_RS07555 (WP_040528185.1, 356 aa)
- MurI, Glutamate racemase (COG0796; EC 5.1.1.3): AL542_RS10530 (WP_005500832.1, 263 aa)
- DdlA, D-alanine-D-alanine ligase (COG1181; EC 6.3.2.4): AL542_RS02015 (WP_005502531.1, 332 aa)
- Alr, Alanine racemase (COG0787; EC 5.1.1.1): AL542_RS11400 (WP_005504221.1, 358 aa)

Pathway or system: Mureine biosynthesis.
